Organism: Salimicrobium flavidum. Proteins placed by automatic annotation (unreviewed entries).

Member: thymidylate synthase (EC 2.1.1.45). Genes: thyA (SAMN05421687_101280, A0A1N7IJT9)
  dUMP + (6R)-5,10-methylene-5,6,7,8-tetrahydrofolate = 7,8-dihydrofolate + dTMP [RHEA:12104]

Pathway: dTTP biosynthesis (pyrimidine metabolism) in Salimicrobium flavidum.
